PpGpp biosynthesis in Paenibacillus etheri

Class: Purine metabolism. Proteins placed by automatic annotation (unreviewed entries).

Sub-pathway: ppGpp from GTP
Step 1 of 2: GTP diphosphokinase (EC 2.7.6.5). Genes: UQ64_05530 (A0A0W1B4B6)
  GTP + ATP = guanosine 3'-diphosphate 5'-triphosphate + AMP [RHEA:22088]

Not placed at a step:
Other members. Genes: UQ64_02325 (A0A0W1AQC3), UQ64_18570 (A0A0W1AW35), UQ64_08660 (A0A0W1B2N8)
